# Hormone signaling - Procambarus clarkii (red swamp crayfish)
KEGG pathway pcla04081
Organism: Procambarus clarkii (red swamp crayfish) (Eukaryotes > Animals > other Arthropods > Crustaceans)
Projected from a reference pathway through KEGG orthologs, so not all of it need apply to this organism.
Class: Environmental Information Processing > Signaling molecules and interaction

## Interactions and regulation (reference wiring, genes placed by orthology)
- 123747541 [TRHR] activates Galphaq/Gbeta13F/Gbeta5.
- Galphaq/Gbeta13F/Gbeta5 activates norpA/Plc21C.
- 3',5'-Cyclic GMP activates for/Pkg21D/123758453 [PRKG1].
- 123774862 [SSTR2]/123748168 [SSTR5] activates Galphai group (Galphai, Galphao, Gbeta13F, Gbeta5).
- Galphai group inhibits Ac13E group (Ac13E, 123759646 [ADCY1], 123759647 [ADCY1], 123773323 [ADCY2], 123756565 [ADCY5]).
- Ac13E group activates 3',5'-Cyclic AMP.
- 3',5'-Cyclic AMP activates Pka-C1.
- CrzR group (CrzR, 123747411 [GNRHR], 123753090 [GNRHR], 123755676 [GNRHR], 123771208 [GNRHR]) activates Galphaq/Gbeta13F/Gbeta5 and Galphas/Gbeta13F/Gbeta5.
- Galphas/Gbeta13F/Gbeta5 activates Ac13E group.
- 123761365 [CRHR1] group (123761365 [CRHR1], 123758913 [CRHR2], 123767200 [CRHR2], 123768826 [CRHR2]) activates Galphaq/Gbeta13F/Gbeta5, Galphai group and Galphas/Gbeta13F/Gbeta5.
- L-Noradrenaline/L-Adrenaline activates 123756401 [ADRA1A] group (123756401 [ADRA1A], 123774037 [ADRA1A], 123751677 [ADRA1B], 123763521 [ADRA1B], 138352161 [ADRA1B], 138357779 [ADRA1B]), 123769392 [ADRA2C] and 123771978 [ADRB3].
- 123771978 [ADRB3] activates Galphas/Gbeta13F/Gbeta5 and Galphai group.
- 123769392 [ADRA2C] activates Galphai group.
- 123756401 [ADRA1A] group activates Galphaq/Gbeta13F/Gbeta5.
- 123763456 [HCRTR2]/123765854 [HCRTR2]/138350724 [HCRTR2] activates Galphaq/Gbeta13F/Gbeta5 and Galphas/Gbeta13F/Gbeta5.
- Dopamine activates 123750740 [DRD1], Dop2R/123746908 [DRD3] and the complex of 123750740 [DRD1] + Dop2R.
- Dop2R/123746908 [DRD3] activates Galphai group.
- 123750740 [DRD1] activates Galphas/Gbeta13F/Gbeta5.
- 123750740 [DRD1] activates Galphaq/Gbeta13F/Gbeta5.
- 123750740 [DRD1] binds Dop2R.
- 123772331 [AVP] activates 123763884 [AVPR1A]/123773370 [AVPR1A]/123745802 [AVPR1B].
- 123763884 [AVPR1A]/123773370 [AVPR1A]/123745802 [AVPR1B] activates Galphas/Gbeta13F/Gbeta5.
- 123747754 [IGF1R]/123759723 [IGF1R]/123773031 [IGF1R] activates 138352101 [IRS1].
- 138352101 [IRS1] activates Pi3K21B/123754474 [PIK3CA_B_D]/123764778 [PIK3CA_B_D].
- 123763973 [INSR] activates 138352101 [IRS1].
- 123769874 [JAK2] activates Stat92E.
- 123762160 [LHCGR]/123768835 [LHCGR] activates Galphas/Gbeta13F/Gbeta5 and Galphaq/Gbeta13F/Gbeta5.
- 3',5'-Cyclic AMP activates Epac.
- 123771734 [CCKAR]/123775255 [CCKAR] activates Galphaq/Gbeta13F/Gbeta5 and cta/Gbeta13F/Gbeta5.
- cta/Gbeta13F/Gbeta5 activates Rho1/123761674 [RHOA].
- Triiodothyronine activates 123746350 [ITGAV] group (123746350 [ITGAV], 123768368 [ITGAV], 123768370 [ITGAV], 138357758 [ITGAV]).
- 123746350 [ITGAV] group activates norpA/Plc21C and 123757972 [SRC]/123757975 [SRC].
- Thyroxine activates 123746350 [ITGAV] group.
- Mad activates Med.
- 123757972 [SRC]/123757975 [SRC] activates Pi3K21B/123754474 [PIK3CA_B_D]/123764778 [PIK3CA_B_D].
- 123760375 [PTH1R]/123768817 [PTH1R]/123770159 [PTH1R] activates Galphaq/Gbeta13F/Gbeta5 and Galphas/Gbeta13F/Gbeta5.
- AdipoR activates 123766201 [APPL1].
- 123766201 [APPL1] activates Lkb1.

## Genes
- 123754474: phosphatidylinositol 4,5-bisphosphate 3-kinase catalytic subunit alpha isoform isoform X1 [K00922; EC 2.7.1.153]
- 123764778: LOW QUALITY PROTEIN: phosphatidylinositol 4,5-bisphosphate 3-kinase catalytic subunit delta isoform [K00922; EC 2.7.1.153]
- Pi3K21B (123745389): phosphatidylinositol 3-kinase regulatory subunit alpha isoform X1 [K02649]
- 123756401: protein trapped in endoderm-1-like [K04135]
- 123774037: 5-hydroxytryptamine receptor 6-like [K04135]
- 123751677: probable G-protein coupled receptor No18 [K04136]
- 123763521: alpha-1A adrenergic receptor-like [K04136]
- 138352161: alpha-1A adrenergic receptor-like [K04136]
- 138357779: probable G-protein coupled receptor No18 isoform X1 [K04136]
- 123769392: uncharacterized protein LOC123769392 [K04140]
- 123771978: beta-3 adrenergic receptor-like [K04143]
- 123750740: dopamine receptor 1-like [K04144]
- Dop2R (123774560): dopamine D2-like receptor [K04145]
- 123746908: G-protein coupled receptor moody-like isoform X1 [K04146]
- 123771734: allatostatin-A receptor-like [K04194]
- 123775255: tachykinin-like peptides receptor 99D [K04194]
- 123774862: somatostatin receptor type 2-like [K04218]
- 123748168: protein trapped in endoderm-1-like [K04221]
- 123763884: sphingosine 1-phosphate receptor 5-like [K04226]
- 123773370: oxytocin receptor-like [K04226]
- 123745802: oxytocin receptor-like [K04227]
- 123763456: substance-K receptor-like [K04239]
- 123765854: G-protein coupled receptor 54-like [K04239]
- 138350724: substance-K receptor-like [K04239]
- 123762160: follicle-stimulating hormone receptor-like [K04248]
- 123768835: uncharacterized protein LOC123768835 [K04248]
- 123747411: adipokinetic hormone/corazonin-related peptide receptor variant I-like [K04280]
- 123753090: cardioacceleratory peptide receptor-like [K04280]
- 123755676: adipokinetic hormone/corazonin-related peptide receptor variant I-like [K04280]
- CrzR (123766290): gonadotropin-releasing hormone receptor-like [K04280]
- 123771208: adipokinetic hormone/corazonin-related peptide receptor variant I-like isoform X1 [K04280]
- 123747541: thyrotropin-releasing hormone receptor-like [K04282]
- Pka-C1 (123766943): cAMP-dependent protein kinase catalytic subunit 1-like [K04345; EC 2.7.11.11]
- cta (123770742): guanine nucleotide-binding protein subunit alpha-12 [K04346]
- Epac (123760276): rap guanine nucleotide exchange factor 4 isoform X1 [K04351]
- 123769874: tyrosine-protein kinase JAK2-like isoform X1 [K04447; EC 2.7.10.2]
- Med (123758267): mothers against decapentaplegic homolog 4 [K04501]
- Rho1 (123760862): ras-like GTP-binding protein Rho1 isoform X2 [K04513]
- 123761674: ras-like GTP-binding protein Rho1 [K04513]
- 123763973: uncharacterized protein [K04527; EC 2.7.10.1]
- Galphao (123765050): guanine nucleotide-binding protein G(o) subunit alpha [K04534]
- Gbeta13F (123763187): guanine nucleotide-binding protein G(I)/G(S)/G(T) subunit beta-1 [K04536]
- Gbeta5 (123755043): guanine nucleotide-binding protein subunit beta-5 [K04539]
- 123761365: diuretic hormone receptor-like [K04578]
- 123758913: PDF receptor-like [K04579]
- 123767200: corticotropin-releasing factor receptor 2-like [K04579]
- 123768826: corticotropin-releasing factor receptor 1-like [K04579]
- 123760375: parathyroid hormone/parathyroid hormone-related peptide receptor-like isoform X1 [K04585]
- 123768817: parathyroid hormone/parathyroid hormone-related peptide receptor-like [K04585]
- 123770159: uncharacterized protein LOC123770159 [K04585]
- Galphai (123768037): guanine nucleotide-binding protein G(i) subunit alpha [K04630]
- Galphas (123756687): guanine nucleotide-binding protein G(s) subunit alpha [K04632]
- Galphaq (123765483): guanine nucleotide-binding protein G(q) subunit alpha [K04634]
- sax (123752278): activin receptor type-1-like [K04675; EC 2.7.11.30]
- Mad (123770010): mothers against decapentaplegic homolog 1 [K04676]
- 123747754: insulin receptor-related protein-like [K05087; EC 2.7.10.1]
- 123759723: insulin-like growth factor 1 receptor isoform X1 [K05087; EC 2.7.10.1]
- 123773031: insulin-like peptide receptor [K05087; EC 2.7.10.1]
- 123772331: oxytocin-neurophysin 1-like [K05242]
- 123757972: tyrosine-protein kinase Src64B isoform X1 [K05704; EC 2.7.10.2]
- 123757975: tyrosine-protein kinase Src64B isoform X1 [K05704; EC 2.7.10.2]
- norpA (123759083): 1-phosphatidylinositol 4,5-bisphosphate phosphodiesterase isoform X1 [K05858; EC 3.1.4.11]
- Plc21C (123769788): 1-phosphatidylinositol 4,5-bisphosphate phosphodiesterase classes I and II isoform X1 [K05858; EC 3.1.4.11]
- 123746350: integrin alpha-5 isoform X1 [K06487]
- 123768368: integrin alpha-8 isoform X1 [K06487]
- 123768370: integrin alpha-V [K06487]
- 138357758: integrin alpha-IIb-like [K06487]
- AdipoR (123754281): adiponectin receptor [K07297]
- Lkb1 (123746807): serine/threonine-protein kinase stk11-like [K07298; EC 2.7.11.1]
- for (123757902): cGMP-dependent protein kinase 1-like isoform X1 [K07376; EC 2.7.11.12]
- 123758453: cGMP-dependent protein kinase, isozyme 1-like [K07376; EC 2.7.11.12]
- Pkg21D (138363466): cGMP-dependent protein kinase 1 [K07376; EC 2.7.11.12]
- 123759646: adenylate cyclase 1 [K08041; EC 4.6.1.1]
- 123759647: uncharacterized protein LOC123759647 isoform X1 [K08041; EC 4.6.1.1]
- 123773323: adenylate cyclase 2 [K08042; EC 4.6.1.1]
- 123756565: adenylate cyclase 5 [K08045; EC 4.6.1.1]
- Ac13E (123760662): adenylate cyclase 9 [K08049; EC 4.6.1.1]
- 123767323: MFS transporter, MCT family, solute carrier family 16 (monocarboxylic acid transporters), member 10 [K08187]
- 123766201: DCC-interacting protein 13-alpha [K08733]
- Stat92E (123758708): signal transducer and activator of transcription 5B [K11224]
- tkv (123760134): bone morphogenetic protein receptor type-1B-like isoform X1 [K13578; EC 2.7.11.30]
- 123760010: solute carrier family 40 (iron-regulated transporter), member 1 [K14685]
- 138352101: serine-rich adhesin for platelets-like isoform X1 [K16172]
